Organism: Stygiolobus caldivivus. Proteins placed by automatic annotation (unreviewed entries).

Member. Genes: KN1_01260 (A0A8D5U4J2)
  C-terminal L-cysteinyl-[HypE protein] + carbamoyl phosphate + ATP + H2O = C-terminal S-carboxamide-L-cysteinyl-[HypE protein] + AMP + phosphate + diphosphate + H(+) [RHEA:55636]

Pathway: [NiFe] hydrogenase maturation (protein modification) in Stygiolobus caldivivus.
